Organism: Mus musculus (translated from human by orthology)

Regulation collected from pathway and interaction resources:
- Phosphorylation at Ser21 by [this gene product] [HPRD, KEA, PhosphoSite, RLIMS-P; PMID 10805734, 9032240, 14585966, 19707468]; Prkg1 [HPRD, KEA, PhosphoSite; PMID 10805734]; [this gene product] [PhosphoSite]; Akt1 [PhosphoSite]
- Dephosphorylation at Ser57 by Ppp2ca [SIGNOR; PMID 18586681]; Ppm1e [SIGNOR; PMID 11864573]; Ppm1a [SIGNOR; PMID 18586681]; Ppp2cb [SIGNOR; PMID 18586681]; Ppm1f [SIGNOR; PMID 11864573]
- Phosphorylation at Ser57 by [this gene product] [SIGNOR; PMID 9032240]
- Phosphorylation at Thr84 by Oxsr1 [SIGNOR; PMID 14707132]
- Phosphorylation at Thr109 by Stk11 [PhosphoSite, RLIMS-P, SIGNOR; PMID 20400510]
- Phosphorylation at Ser144 by [this gene product] [HPRD, KEA, PhosphoSite, Reactome; PMID 11278486, 19664994, 20068231, 9032240, 14500679]
- Phosphorylation at Ser174 by Cdk11b [RLIMS-P, SIGNOR; PMID 19520772]; Cdk19 [HPRD, PhosphoSite, SIGNOR; PMID 19520772]; Ccnd3 [SIGNOR; PMID 19520772]
- Dephosphorylation at Ser199 by Ppp2ca [SIGNOR; PMID 18586681]; Ppm1a [SIGNOR; PMID 18586681]; Ppp2cb [SIGNOR; PMID 18586681]
- Phosphorylation at Ser199 by Ppp2ca [SIGNOR; PMID 18586681]; Ppm1a [SIGNOR; PMID 18586681]; Ppp2cb [SIGNOR; PMID 18586681]; [this gene product] [SIGNOR; PMID 9032240]; [this gene product] [HPRD, KEA, PhosphoSite, SIGNOR; PMID 9032240]; Akt1 [KEA; PMID 9032240]
- Phosphorylation at Ser204 by [this gene product] [HPRD, KEA, PhosphoSite; PMID 19664994, 9032240]; Map3k11 [PhosphoSite, REACH, SIGNOR, Sparser; PMID 30664689]; Akt1 [KEA; PMID 9032240]
- Phosphorylation at Thr212 by Cdk5 [HPRD, KEA, PhosphoSite, REACH, SIGNOR, Sparser, phosphoELM; PMID 11604394, 19413330, 19664994, 19664995, 20058876, 12176333, 15542607, 17114649, 12950086, 19036346, 19298660, 21825040, 23537649]; Mapk1 [BEL-Large-Corpus, HPRD, KEA, PhosphoNetworks, PhosphoSite, REACH, RLIMS-P, SIGNOR, Sparser, phosphoELM; PMID 11604394, 15542607, 16964243, 15212693, 19413330, 19604315, 19664994, 19664995, 20058876]; Cdk1 [HPRD, KEA, PhosphoSite, REACH, phosphoELM; PMID 11604394, 12176333, 17114649, 17570479, 19165420, 19298660]; Cdk11b [HPRD, PhosphoSite, phosphoELM]; Cdk19 [HPRD, PhosphoSite, phosphoELM]; Cdk2 [HPRD, PhosphoSite, phosphoELM]; Cdk10 [HPRD, PhosphoSite, phosphoELM]; Cdk4 [HPRD, PhosphoSite, phosphoELM]; Cdk6 [HPRD, PhosphoSite, phosphoELM]; Cdk7 [HPRD, PhosphoSite, phosphoELM]; Cdk8 [HPRD, PhosphoSite, phosphoELM]; Cdk9 [HPRD, PhosphoSite, phosphoELM]; Cdk12 [HPRD, PhosphoSite, phosphoELM]; Cdk16 [HPRD, PhosphoSite, phosphoELM]; Cdk17 [HPRD, PhosphoSite, phosphoELM]; Cdk18 [HPRD, PhosphoSite, phosphoELM]; Cdk20 [HPRD, PhosphoSite, phosphoELM]
- Phosphorylation at Ser223 by Csnk2a1 [PhosphoSite]
- Phosphorylation at Thr292 by Mapk3 [SIGNOR; PMID 14993270]
- Dephosphorylation at Thr423 by Ppp2ca [SIGNOR; PMID 18586681]; Ppm1e [SIGNOR; PMID 11864573]; Ppm1a [SIGNOR; PMID 18586681]; Ppp2cb [SIGNOR; PMID 18586681]; Ppm1f [SIGNOR; PMID 11864573]
- Phosphorylation at Thr423 by [this gene product] [HPRD, KEA, PhosphoSite, REACH, RLIMS-P, Reactome, phosphoELM; PMID 10995762, 11134074, 15059930, 19707468, 20154261, 22082674, 22491145, 23613712, 23894351, 23936510, 25335797, 27126178]; Pdpk1 [HPRD, KEA, PhosphoSite, REACH, RLIMS-P, SIGNOR, Sparser, dbPTM, phosphoELM; PMID 10995762, 11134074, 21209852, 21726627, 22153498, 23885116, 25335797, 26009991, 26238471, 10551809]; Pdk1 [HPRD, KEA, PhosphoSite, phosphoELM; PMID 10995762, 11134074]; Ppp2ca [SIGNOR; PMID 18586681]; Ppm1e [SIGNOR; PMID 11864573]; Ppm1a [SIGNOR; PMID 18586681]; Ppp2cb [SIGNOR; PMID 18586681]; Ppm1f [SIGNOR; PMID 11864573]

Target: Pak1
Identifier: O88643
Protein name: Serine/threonine-protein kinase PAK 1